A KEGG organism pathway
Organism: Macrococcus epidermidis (Prokaryotes > Bacteria > Bacilli > Macrococcus)
Derived from the reference map by orthology, which does not show that the pathway is active here.
Only part of this genome's gene assignments is listed here.

Reactions:
- beta-Alanine => Pantothenate. ATP + (R)-Pantoate + beta-Alanine <=> AMP + Diphosphate + Pantothenate (R02473, EC 6.3.2.1). Catalysed by pantoate--beta-alanine ligase: panC (KFV12_06435).
- L-Aspartate => beta-Alanine. L-Aspartate <=> beta-Alanine + CO2 (R00489, EC 4.1.1.11). Catalysed by aspartate 1-decarboxylase: panD (KFV12_06440).
- 3-Aminopropanal => beta-Alanine. 3-Aminopropanal + NAD+ + H2O <=> beta-Alanine + NADH + H+ (R00904, EC 1.2.1.3). Catalysed by aldehyde dehydrogenase (NAD+): KFV12_03205.
- 4-Aminobutyraldehyde => 4-Aminobutanoate. 4-Aminobutyraldehyde + NAD+ + H2O <=> 4-Aminobutanoate + NADH + H+ (R02549, EC 1.2.1.3). Catalysed by aldehyde dehydrogenase (NAD+): KFV12_03205.

Name of this pathway: beta-Alanine metabolism - Macrococcus epidermidis
KEGG pathway mepi00410
Class: Metabolism > Metabolism of other amino acids
